# Syt6
Organism: Rattus norvegicus (translated from human by orthology)
Identifier: Q62746
Protein name: Synaptotagmin-6

Regulation collected from pathway and interaction resources:
- Prkcb (Protein kinase C beta type) activates Syt6 [HPRD, PhosphoPoint, PhosphoSite, SIGNOR, iPTMnet; PMID 16111671]
- Trim28 (Transcription intermediary factor 1-beta) regulates transcription of Syt6 [PAZAR; PMID 17542650]
- Phosphorylation at Thr199 by Prkcb [PhosphoSite]
- Phosphorylation at Thr284 by Prkcb [PhosphoSite, SIGNOR; PMID 16111671]
- Phosphorylation at Thr333 by Prkcb [PhosphoSite]
- Phosphorylation at Thr418 by Prkcb [PhosphoSite, SIGNOR; PMID 16111671]
- Binding partners, no direction known: A0A8I5ZT40 [HuRI, IntAct; PMID 25416956, 32296183]; A6K6Q0 [HuRI, IntAct; PMID 25416956, 32296183]; Dvl3 [HuRI, IntAct; PMID 25416956, 32296183]; F7F4N6 [HuRI, IntAct; PMID 25416956, 32296183]; Fxr2 [HuRI, IntAct; PMID 25416956, 32296183]